Organism: Aureliella helgolandensis. Proteins placed by automatic annotation (unreviewed entries).

Sub-pathway: adenosylcobalamin from cob(II)yrinate a,c-diamide
Step 2 of 7: corrinoid adenosyltransferase (EC 2.5.1.17). Genes: yvqK (Q31a_62280, A0A518GGV7)
  2 cob(II)alamin + reduced [electron-transfer flavoprotein] + 2 ATP = 2 adenosylcob(III)alamin + 2 triphosphate + oxidized [electron-transfer flavoprotein] + 3 H(+) [RHEA:28671]
  2 cob(II)yrinate a,c diamide + reduced [electron-transfer flavoprotein] + 2 ATP = 2 adenosylcob(III)yrinate a,c-diamide + 2 triphosphate + oxidized [electron-transfer flavoprotein] + 3 H(+) [RHEA:11528]

Not placed at a step:
Other members. Genes: cobL (Q31a_52470, A0A518GE94)

Pathway: adenosylcobalamin biosynthesis (cofactor biosynthesis) in Aureliella helgolandensis.
